Lipoate biosynthesis in Candidatus Competibacteraceae bacterium

Genome GCA_016699715.1 (Gammaproteobacteria); 2 of 3 orthologous groups present.

- LipA, Lipoate synthase (COG0320; EC 2.8.1.8): IPM89_04890 (QQS55154.1, 340 aa)
- LipB, Lipoate-protein ligase B (COG0321; EC 2.3.1.181): IPM89_04885 (QQS55153.1, 220 aa)
Not found in this genome: LplA (COG0095)
